# Ribosome biogenesis in eukaryotes - Cuculus canorus (common cuckoo)
KEGG pathway cuca03008
Organism: Cuculus canorus (common cuckoo) (Eukaryotes > Animals > Birds > other Neoaves)
Projected from a reference pathway through KEGG orthologs, so not all of it need apply to this organism.
Only part of this genome's gene assignments is listed here.
Class: Genetic Information Processing > Translation

Ribosomes are the cellular factories responsible for making proteins. In eukaryotes, ribosome biogenesis involves the production and correct assembly of four rRNAs and about 80 ribosomal proteins. It requires hundreds of factors not present in the mature particle. In the absence of these proteins, ribosome biogenesis is stalled and cell growth is terminated even under optimal growth conditions. The primary pre-rRNA transcript is assembled into the 90S pre-ribosome, which contains both 40S and 60S assembly factors. Within this complex, the pre-rRNA is cleaved. pre-60S ribosomes are subjected to several sequential processing steps in the nucleoplasm involving numerous assembly intermediates before it is exported to the cytoplasm and matured into the 60S ribosomal subunit. The pre-40S ribosome is matured to the small ribosomal subunit in the cytoplasm by cleavage.

Genes
- POP1 (104056771): ribonucleases P/MRP protein subunit POP1 [K01164; EC 3.1.26.5]
- CSNK2A2 (104059396): casein kinase II subunit alpha' [K03097; EC 2.7.11.1]
- CSNK2A1 (104060806): casein kinase II subunit alpha [K03097; EC 2.7.11.1]
- CSNK2B (128849600): casein kinase II subunit beta [K03115]
- EIF6 (104063250): translation initiation factor 6 [K03264]
- POP5 (104064493): ribonuclease P/MRP protein subunit POP5 isoform X1 [K03537; EC 3.1.26.5]
- POP4 (104055719): ribonuclease P protein subunit p29 [K03538; EC 3.1.26.5]
- RPP30 (104067871): ribonuclease P protein subunit p30 isoform X1 [K03539; EC 3.1.26.5]
- DROSHA (104066801): ribonuclease 3 [K03685; EC 3.1.26.3]
- GTPBP4 (104057047): nucleolar GTP-binding protein [K06943]
- RIOK1 (104062103): serine/threonine-protein kinase RIO1 isoform X1 [K07178; EC 2.7.11.1]
- RIOK2 (104059921): serine/threonine-protein kinase RIO2 [K07179; EC 2.7.11.1]
- NMD3 (104062792): 60S ribosomal export protein NMD3 [K07562]
- RAN (104054674): GTP-binding nuclear protein Ran [K07936]
- RCL1 (104063033): RNA 3'-terminal phosphate cyclase-like protein [K11108]
- GAR1 (104062878): H/ACA ribonucleoprotein complex subunit 1 [K11128]
- NHP2 (128853623): H/ACA ribonucleoprotein complex subunit 2 [K11129]
- 128850161: H/ACA ribonucleoprotein complex subunit 3 [K11130]
- DKC1 (104069011): H/ACA ribonucleoprotein complex subunit 4 [K11131; EC 5.4.99.-]
- NOB1 (104054996): RNA-binding protein NOB1 [K11883]
- XRN1 (104063691): 5'-3' exoribonuclease 1 [K12618; EC 3.1.13.-]
- XRN2 (104059321): LOW QUALITY PROTEIN: 5'-3' exoribonuclease 2 [K12619; EC 3.1.13.-]
- SNU13 (104055535): U4/U6 small nuclear ribonucleoprotein SNU13 [K12845]
- REXO2 (104068714): oligoribonuclease [K13288; EC 3.1.-.-]
- NXT2 (104058363): NTF2-related export protein 1/2 [K14285]
- XPO1 (104055371): exportin-1 [K14290]
- NAT10 (104062373): N-acetyltransferase 10 [K14521; EC 2.3.1.-]
- RPP38 (104057672): ribonucleases P/MRP protein subunit RPP38 [K14523; EC 3.1.26.5]
- RPP25L (104056569): ribonuclease P protein subunit p25-like protein [K14525; EC 3.1.26.5]
- RPP25 (104066270): ribonuclease P protein subunit p25 [K14525; EC 3.1.26.5]
- RPP40 (104062097): ribonuclease P protein subunit p40 [K14530; EC 3.1.26.5]
- 128852309: uncharacterized protein LOC128852309 [K14530; EC 3.1.26.5]
- EFL1 (104063281): ribosome assembly protein 1 [K14536; EC 3.6.5.-]
- GNL2 (104062371): nuclear GTP-binding protein [K14537]
- GNL3 (104066732): nuclear GTP-binding protein [K14538]
- LSG1 (104063454): large subunit GTPase 1 [K14539; EC 3.6.1.-]
- NOL6 (104064317): U3 small nucleolar RNA-associated protein 22 [K14544]
- RRP7A (104055526): ribosomal RNA-processing protein 7 [K14545]
- WDR43 (104060760): U3 small nucleolar RNA-associated protein 5 [K14546]
- UTP4 (104054990): U3 small nucleolar RNA-associated protein 4 [K14548]
- UTP15 (104055051): U3 small nucleolar RNA-associated protein 15 [K14549]
- HEATR1 (104060351): U3 small nucleolar RNA-associated protein 10 [K14550]
- WDR75 (104064560): NET1-associated nuclear protein 1 (U3 small nucleolar RNA-associated protein 17) [K14552]
- UTP18 (104062002): U3 small nucleolar RNA-associated protein 18 [K14553]
- WDR36 (104058738): U3 small nucleolar RNA-associated protein 21 [K14554]
- TBL3 (104060405): U3 small nucleolar RNA-associated protein 13 [K14555]
- WDR3 (104055663): U3 small nucleolar RNA-associated protein 12 [K14556]
- UTP6 (104061991): U3 small nucleolar RNA-associated protein 6 [K14557]
- PWP2 (104059279): periodic tryptophan protein 2 [K14558]
- MPHOSPH10 (104054359): U3 small nucleolar RNA-associated protein MPP10 [K14559]
- IMP3 (128851817): U3 small nucleolar ribonucleoprotein protein IMP3 [K14560]
- TCOF1 (104059957): Treacher Collins syndrome protein [K14562]
- FBL (128849909): rRNA 2'-O-methyltransferase fibrillarin [K14563; EC 2.1.1.-]
- NOP56 (104055254): nucleolar protein 56 [K14564]
- NOP58 (104058316): nucleolar protein 58 [K14565]
- FCF1 (104061700): U3 small nucleolar RNA-associated protein 24 [K14566]
- UTP14A (104060511): U3 small nucleolar RNA-associated protein 14 [K14567]
- EMG1 (104064360): ribosomal RNA small subunit methyltransferase NEP1 [K14568; EC 2.1.1.260]
- BMS1 (104063042): ribosome biogenesis protein BMS1 [K14569]
- REXO5 (104063778): RNA exonuclease [K14570; EC 3.1.-.-]
- REXO1 (104067721): RNA exonuclease [K14570; EC 3.1.-.-]
- NVL (104067052): ribosome biogenesis ATPase [K14571]
- SBDS (104064673): ribosome maturation protein SDO1 [K14574]
- AFG2A (104063920): ATPase family gene 2 protein homolog A [K14575]
- AK6 (104058740): LOW QUALITY PROTEIN: adenylate kinase isoenzyme 6 [K18532; EC 2.7.4.3]
